Coenzyme metabolism > prenylquinone biosynthesis > 4-hydroxybenzoate biosynthesis > p-coumarate:CoA ligase (4CL)
Sorghum bicolor, MapMan bin assignment (PLAZA 5.0)

Identifier: 7.8.1.1
Parent bin: Coenzyme metabolism > prenylquinone biosynthesis > 4-hydroxybenzoate biosynthesis

Genes assigned to this bin (5):
- LOC8058452 (probable 4-coumarate--CoA ligase 4)
- LOC8073882 (probable 4-coumarate--CoA ligase 2)
- LOC8077870 (probable 4-coumarate--CoA ligase 5)
- LOC8079391 (probable 4-coumarate--CoA ligase 3)
- LOC8082428 (probable 4-coumarate--CoA ligase 1)
